Pathway: Alanine, aspartate and glutamate metabolism - Streptomyces rapamycinicus
KEGG pathway src00250
Organism: Streptomyces rapamycinicus (Prokaryotes > Bacteria > Actinomycetota > Streptomyces)
Projected from a reference pathway through KEGG orthologs, so not all of it need apply to this organism.
Class: Metabolism > Amino acid metabolism

GABA (gamma-Aminobutyrate) shunt (module M00027, complete in this genome)
(1) L-Glutamate => 4-Aminobutanoate. L-Glutamate <=> 4-Aminobutanoate + CO2 (R00261, EC 4.1.1.15). Catalysed by glutamate decarboxylase: M271_27055.
(2) 4-Aminobutanoate <=> Succinate semialdehyde. 4-Aminobutanoate + 2-Oxoglutarate <=> Succinate semialdehyde + L-Glutamate (R01648, EC 2.6.1.19). Catalysed by 4-aminobutyrate aminotransferase: M271_05065, M271_13385; 4-aminobutyrate aminotransferase / (S)-3-amino-2-methylpropionate transaminase / 5-aminovalerate transaminase: M271_15545.
(3) Succinate semialdehyde => Succinate. Succinate semialdehyde + NAD+ + H2O <=> Succinate + NADH + H+ (R00713, EC 1.2.1.16). Catalysed by succinate-semialdehyde dehydrogenase / glutarate-semialdehyde dehydrogenase: M271_03735, M271_05060, gabD2 (M271_28265), M271_38185, M271_39180. Alternatively: Succinate semialdehyde + NADP+ + H2O <=> Succinate + NADPH + H+ (R00714, EC 1.2.1.16, 1.2.1.79). Catalysed by succinate-semialdehyde dehydrogenase / glutarate-semialdehyde dehydrogenase: M271_03735, M271_05060, gabD2, M271_38185, M271_39180.

Further reactions
  L-Glutamate <=> Ammonia + 2-Oxoglutarate. L-Glutamate + NAD+ + H2O <=> 2-Oxoglutarate + Ammonia + NADH + H+ (R00243, EC 1.4.1.2, 1.4.1.3). Catalysed by glutamate dehydrogenase (NAD(P)+): M271_03410; glutamate dehydrogenase: M271_29730.
  L-Glutamate <=> Ammonia + 2-Oxoglutarate. L-Glutamate + NADP+ + H2O <=> 2-Oxoglutarate + Ammonia + NADPH + H+ (R00248, EC 1.4.1.13, 1.4.1.3, 1.4.1.4). Catalysed by glutamate dehydrogenase (NAD(P)+): M271_03410; glutamate dehydrogenase (NADP+): M271_26120, M271_49045; glutamate synthase (NADPH) large chain: M271_36255; glutamate synthase (NADPH) small chain: gltD (M271_04995), gltD (M271_36260).
  L-Glutamine + 2-Oxoglutarate => L-Glutamate. 2 L-Glutamate + NADP+ <=> L-Glutamine + 2-Oxoglutarate + NADPH + H+ (R00114, EC 1.4.1.13). Catalysed by glutamate synthase (NADPH) large chain: M271_36255; glutamate synthase (NADPH) small chain: gltD.
  L-Glutamate => L-Glutamine. ATP + L-Glutamate + Ammonia <=> ADP + Orthophosphate + L-Glutamine (R00253, EC 6.3.1.2). Catalysed by glutamine synthetase: M271_06795, M271_11060, M271_35160, M271_35410, M271_42605.
  L-Glutamine => Ammonia + L-Glutamate. L-Glutamine + H2O <=> L-Glutamate + Ammonia (R00256, EC 3.5.1.2, 6.3.5.5). Catalysed by glutaminase: M271_17630; carbamoyl-phosphate synthase large subunit: M271_10200; carbamoyl-phosphate synthase small subunit: M271_10205; phosphoribosylformylglycinamidine synthase subunit PurQ / glutaminase: M271_23680.
  L-Glutamine => Carbamoyl phosphate. 2 ATP + L-Glutamine + HCO3- + H2O <=> 2 ADP + Orthophosphate + L-Glutamate + Carbamoyl phosphate (R00575, EC 6.3.5.5). Catalysed by carbamoyl-phosphate synthase large subunit: M271_10200; carbamoyl-phosphate synthase small subunit: M271_10205.
  L-Glutamine => D-Glucosamine 6-phosphate. L-Glutamine + D-Fructose 6-phosphate <=> L-Glutamate + D-Glucosamine 6-phosphate (R00768, EC 2.6.1.16). Catalysed by glutamine---fructose-6-phosphate transaminase (isomerizing): M271_17685, M271_21255, M271_31120.
  L-Glutamine => 5-Phosphoribosylamine. 5-Phosphoribosylamine + Diphosphate + L-Glutamate <=> L-Glutamine + 5-Phospho-alpha-D-ribose 1-diphosphate + H2O (R01072, EC 2.4.2.14). Catalysed by amidophosphoribosyltransferase: M271_23660.
  (S)-1-Pyrroline-5-carboxylate <=> L-Glutamate. (S)-1-Pyrroline-5-carboxylate + NAD+ + 2 H2O <=> L-Glutamate + NADH + H+ (R00707, EC 1.2.1.88). Catalysed by 1-pyrroline-5-carboxylate dehydrogenase: M271_16130.
  (S)-1-Pyrroline-5-carboxylate <=> L-Glutamate. (S)-1-Pyrroline-5-carboxylate + NADP+ + 2 H2O <=> L-Glutamate + NADPH + H+ (R00708, EC 1.2.1.88). Catalysed by 1-pyrroline-5-carboxylate dehydrogenase: M271_16130.
  L-Alanine <=> Pyruvate. L-Alanine + 2-Oxoglutarate <=> Pyruvate + L-Glutamate (R00258, EC 2.6.1.2). Catalysed by alanine-synthesizing transaminase: M271_19075.
  Pyruvate => L-Alanine. L-Alanine + NAD+ + H2O <=> Pyruvate + Ammonia + NADH + H+ (R00396, EC 1.4.1.1). Catalysed by alanine dehydrogenase: M271_37470.
  L-Aspartate <=> Oxaloacetate. L-Aspartate + 2-Oxoglutarate <=> Oxaloacetate + L-Glutamate (R00355, EC 2.6.1.1). Catalysed by aspartate aminotransferase: M271_21730.
  L-Aspartate => Oxaloacetate. L-Aspartate + H2O + Oxygen <=> Oxaloacetate + Ammonia + Hydrogen peroxide (R00357, EC 1.4.3.16). Catalysed by L-aspartate oxidase: M271_27235.
  L-Asparagine => L-Aspartate. L-Asparagine + H2O <=> L-Aspartate + Ammonia (R00485, EC 3.5.1.1). Catalysed by L-asparaginase: M271_07575, M271_36070.
  L-Aspartate => Fumarate. L-Aspartate <=> Fumarate + Ammonia (R00490, EC 4.3.1.1). Catalysed by aspartate ammonia-lyase: aspA (M271_44650), M271_48840.
  L-Aspartate <=> L-Asparagine. ATP + L-Aspartate + L-Glutamine + H2O <=> AMP + Diphosphate + L-Asparagine + L-Glutamate (R00578, EC 6.3.5.4). Catalysed by asparagine synthase (glutamine-hydrolysing): M271_02560, M271_04375, M271_10890, M271_40860.
  L-Aspartate => N6-(1,2-Dicarboxyethyl)-AMP. GTP + IMP + L-Aspartate <=> GDP + Orthophosphate + N6-(1,2-Dicarboxyethyl)-AMP (R01135, EC 6.3.4.4). Catalysed by adenylosuccinate synthase: M271_23775.
  N6-(1,2-Dicarboxyethyl)-AMP => Fumarate. N6-(1,2-Dicarboxyethyl)-AMP <=> Fumarate + AMP (R01083, EC 4.3.2.2). Catalysed by adenylosuccinate lyase: M271_07895.
  L-Aspartate => N-Carbamoyl-L-aspartate. Carbamoyl phosphate + L-Aspartate <=> Orthophosphate + N-Carbamoyl-L-aspartate (R01397, EC 2.1.3.2). Catalysed by aspartate carbamoyltransferase catalytic subunit: M271_10220.
  L-Aspartate => N-(L-Arginino)succinate. ATP + L-Citrulline + L-Aspartate <=> AMP + Diphosphate + N-(L-Arginino)succinate (R01954, EC 6.3.4.5). Catalysed by argininosuccinate synthase: M271_10695, M271_45170.
  N-(L-Arginino)succinate => Fumarate. N-(L-Arginino)succinate <=> Fumarate + L-Arginine (R01086, EC 4.3.2.1). Catalysed by argininosuccinate lyase: M271_00295, M271_10690.

Modules complete in this genome
  GABA (gamma-Aminobutyrate) shunt (M00027)
